# Cell cycle organisation > mitosis and meiosis > meiotic recombination > DNA strand exchange > RPA presynaptic filament assembly factor complex > component RPA3

Organism: Oryza alta
Source: MapMan bin assignment (PLAZA 5.0)

Genes assigned to this bin (2):
- GWHGAZTO040298
- GWHGAZTO054241

Identifier: 13.3.5.4.4.3
Parent bin: Cell cycle organisation > mitosis and meiosis > meiotic recombination > DNA strand exchange > RPA presynaptic filament assembly factor complex
